Glycolysis / Gluconeogenesis in Leucobacter salsicius M1 8
Subsystem of EMBL GEMs Leucobacter salsicius M1 8, a genome-scale metabolic model of Leucobacter salsicius M1 8. It holds 18 reactions and 16 genes.
The model file names no subsystems; reactions are grouped by the subsystem or pathway that their identifiers have in BiGG, VMH, KEGG or MetaCyc, so a group may be only a fragment of its pathway.

- D-Glycerate 2-phosphate ⇌ H2O + Phosphoenolpyruvate in the cytosol. Enolase (EC 4.2.1.11), encoded by WP_017793606.1.
- ADP + H+ + Phosphoenolpyruvate → ATP + Pyruvate in the cytosol. Pyruvate kinase (EC 2.7.1.40), encoded by WP_017794147.1 or WP_017794421.1.
- L-Lactate + NAD+ ⇌ H+ + NADH + Pyruvate in the cytosol. L-lactate dehydrogenase (EC 1.1.1.27), encoded by WP_026139395.1.
- D-Fructose 1,6-bisphosphate ⇌ Dihydroxyacetone phosphate + Glyceraldehyde 3-phosphate in the cytosol. Fructose-bisphosphate aldolase (EC 4.1.2.13), encoded by WP_017791971.1.
- Dihydroxyacetone phosphate ⇌ Glyceraldehyde 3-phosphate in the cytosol. Triose-phosphate isomerase (EC 5.3.1.1), encoded by WP_017794224.1 or WP_017794225.1.
- D-Fructose 6-phosphate ⇌ Dihydroxyacetone + Glyceraldehyde 3-phosphate in the cytosol. Fructose 6-phosphate aldolase (EC 4.1.2), no gene assigned.
- Glyceraldehyde 3-phosphate + NAD+ + Phosphate ⇌ 3-Phospho-D-glyceroyl phosphate + H+ + NADH in the cytosol. Glyceraldehyde-3-phosphate dehydrogenase (EC 1.2.1.59), encoded by WP_017793645.1 or WP_017794159.1.
- 3-Phospho-D-glycerate + ATP ⇌ 3-Phospho-D-glyceroyl phosphate + ADP in the cytosol. Phosphoglycerate kinase (EC 2.7.2.3), encoded by WP_017794225.1.
- D-Fructose 1,6-bisphosphate + H2O → D-Fructose 6-phosphate + Phosphate in the cytosol. Fructose-bisphosphatase (EC 3.1.3.11), encoded by WP_017793647.1 or WP_026139355.1.
- Beta D glucose 6 phosphate ⇌ D-Fructose 6-phosphate in the cytosol. Glucose 6 phosphate isomerase (EC 5.3.1.9), encoded by WP_017794221.1.
- D-Glucose 6-phosphate ⇌ D-Fructose 6-phosphate in the cytosol. Glucose-6-phosphate isomerase (EC 5.3.1.9), encoded by WP_017794221.1.
- NAD+ + Dihydrolipolprotein → H+ + NADH + Lipoylprotein in the cytosol. Glycine-cleavage complex (EC 1.8.1.4), no gene assigned.
- ATP + D-Glucose → ADP + D-Glucose 6-phosphate + H+ in the cytosol. Hexokinase (D-glucose:ATP) (EC 2.7.1.2), no gene assigned.
- GTP + Oxaloacetate → CO2 + GDP + Phosphoenolpyruvate in the cytosol. PEPCK re (EC 4.1.1.32), encoded by WP_033349591.1.
- D-Glycerate 2-phosphate ⇌ 3-Phospho-D-glycerate in the cytosol. Phosphoglycerate mutase (EC 5.4.2.12), encoded by WP_017791755.1 or WP_017793278.1.
- Glycogen + Phosphate → D-Glucose 1-phosphate in the cytosol. Glycogen phosphorylase, no gene assigned.
- ATP + D-Glucose 1-phosphate + H+ → ADPglucose + Diphosphate in the cytosol. Glucose-1-phosphate adenylyltransferase (EC 2.7.7.27), encoded by WP_017793255.1.
- ADPglucose → ADP + Glycogen + H+ in the cytosol. Glycogen synthase (ADPGlc) (EC 2.4.1.21), no gene assigned.